# Cell cycle organisation > cytokinesis > preprophase microtubule organization > microtubule orientation-stabilizing factor (SABRE)

Organism: Eragrostis curvula
Source: MapMan bin assignment (PLAZA 5.0)

Genes assigned to this bin (2):
- EJB05_06604
- EJB05_05195

Identifier: 13.4.1.5
Parent bin: Cell cycle organisation > cytokinesis > preprophase microtubule organization
